UMP biosynthesis via de novo pathway in Candidatus Atelocyanobacterium thalassa isolate ALOHA

Class: Pyrimidine metabolism. Proteins placed by automatic annotation (unreviewed entries).

Sub-pathway: (S)-dihydroorotate from bicarbonate
Step 1 of 3: carbamoyl-phosphate synthase (glutamine-hydrolyzing) (EC 6.3.5.5); glutaminase (EC 3.5.1.2). Genes: carA (UCYN_01900, D3EN89)
  hydrogencarbonate + L-glutamine + 2 ATP + H2O = carbamoyl phosphate + L-glutamate + 2 ADP + phosphate + 2 H(+) [RHEA:18633]
  L-glutamine + H2O = L-glutamate + NH4(+) [RHEA:15889]
Step 1 of 3: carbamoyl-phosphate synthase (glutamine-hydrolyzing) (EC 6.3.5.5); carbamoyl-phosphate synthase (ammonia) (EC 6.3.4.16). Genes: carB (UCYN_05180, D3EP47)
  hydrogencarbonate + L-glutamine + 2 ATP + H2O = carbamoyl phosphate + L-glutamate + 2 ADP + phosphate + 2 H(+) [RHEA:18633]
  hydrogencarbonate + NH4(+) + 2 ATP = carbamoyl phosphate + 2 ADP + phosphate + 2 H(+) [RHEA:18029]
Step 2 of 3: aspartate carbamoyltransferase (EC 2.1.3.2). Genes: pyrB (UCYN_11780, D3EQU7)
  carbamoyl phosphate + L-aspartate = N-carbamoyl-L-aspartate + phosphate + H(+) [RHEA:20013]

Sub-pathway: orotate from (S)-dihydroorotate (quinone route)
Step 1 of 1: dihydroorotate dehydrogenase (quinone) (EC 1.3.5.2). Genes: pyrD (UCYN_12000, D3EQW8)
  (S)-dihydroorotate + a quinone = orotate + a quinol [RHEA:30187]

Sub-pathway: UMP from orotate
Step 2 of 2: orotidine-5'-phosphate decarboxylase (EC 4.1.1.23). Genes: pyrF (UCYN_12260, D3EQZ4)
  orotidine 5'-phosphate + H(+) = UMP + CO2 [RHEA:11596]
